Organism: Brachypodium distachyon
Source: PlantRegMap
Method: promoter motif matches that lie in conserved elements or pass the FunTFBS conservation filter

Targets with a functional binding site (FunTFBS) (27):
Bradi4g04525, Bradi1g00284, Bradi2g18447, Bradi4g37980, Bradi2g60544, Bradi1g47210, Bradi2g04900, Bradi1g58675, Bradi1g33155, Bradi1g08070, Bradi2g51870, Bradi3g45270, Bradi4g38170, Bradi2g58616, Bradi5g12976, Bradi2g51734, Bradi1g67205, Bradi5g26467, Bradi3g50770, Bradi1g16204, Bradi1g72905, Bradi5g17187, Bradi3g15680, Bradi3g15120, Bradi1g43866,
Bradi4g26548, Bradi4g41100

Targets with a motif in a conserved element (84):
Bradi3g34030, Bradi4g32960, Bradi1g21018, Bradi2g33210, Bradi1g56651, Bradi1g17970, Bradi1g30620, Bradi5g07380, Bradi2g47300, Bradi1g26380, Bradi2g25600, Bradi1g33560, Bradi1g39194, Bradi4g17766, Bradi4g17422, Bradi5g14836, Bradi2g20160, Bradi5g11900, Bradi1g06907, Bradi4g44790, Bradi1g31196, Bradi1g24820, Bradi1g19690, Bradi1g66220, Bradi1g47516,
Bradi1g71333, Bradi1g26403, Bradi2g51760, Bradi3g52420, Bradi4g02630, Bradi2g53750, Bradi3g04143, Bradi1g71070, Bradi4g30210, Bradi1g14160, Bradi5g12380, Bradi2g17400, Bradi1g05747, Bradi2g05680, Bradi2g23700, Bradi2g08829, Bradi4g33425, Bradi4g36690, Bradi4g40740, Bradi2g48279, Bradi1g20055, Bradi5g14805, Bradi5g09690, Bradi4g03713, Bradi2g46920,
Bradi4g23940, Bradi5g21937, Bradi2g50540, Bradi3g05233, Bradi2g20760, Bradi1g17243, Bradi1g13356, Bradi2g05590, Bradi2g50260, Bradi1g11050, Bradi2g55270, Bradi1g55830, Bradi1g44190, Bradi1g69940, Bradi2g04970, Bradi2g50140, Bradi3g41993, Bradi5g14810, Bradi3g36830, Bradi3g18560, Bradi1g75430, Bradi1g43871, Bradi4g07172, Bradi3g08961, Bradi1g71590,
Bradi1g24000, Bradi3g26787, Bradi1g33980, Bradi1g28196, Bradi1g17980, Bradi3g39722, Bradi5g23864, Bradi4g02065, Bradi4g00865

Regulon: Bradi2g41550 targets
